MapMan bin: Amino acid metabolism > degradation > gamma-aminobutyrate (GABA) > succinate formation > NAD-dependent succinic semialdehyde dehydrogenase
Species: Marchantia polymorpha
Database: MapMan bin assignment (PLAZA 5.0)
Identifier: 4.2.2.2.1
Parent bin: Amino acid metabolism > degradation > gamma-aminobutyrate (GABA) > succinate formation

Genes assigned to this bin (1):
- Mapoly0091s0004
